Arginine and proline metabolism in Brettanomyces bruxellensis
Subsystem of ecModel_batch_curated (Yeast-Species-GEMs, ec_Dekkera_bruxellensis_GEM), a genome-scale metabolic model of Brettanomyces bruxellensis. It holds 40 reactions and 17 genes.

1. adenosylmethionine decarboxylase, EC 4.1.1.50
   H+ + S-adenosyl-L-methionine => carbon dioxide + S-adenosylmethioninamine  (cytoplasm)
   Genes: A0A3F2Y6L0_DEKBR

2. spermidine synthase, EC 2.5.1.16
   putrescine + S-adenosylmethioninamine => 5'-S-methyl-5'-thioadenosine + H+ + spermidine  (cytoplasm)
   Genes: A0A3F2Y5Z0_DEKBR

3. spermine synthase, EC 2.5.1.22
   S-adenosylmethioninamine + spermidine => 5'-S-methyl-5'-thioadenosine + H+ + spermine  (cytoplasm)
   Genes: A0A3F2Y4J4_DEKBR

4. poylamine oxidase (No1)
   H2O + oxygen + spermine + 9.8155e-06 prot_A0A3F2Y5U3 => 3-aminopropanal + hydrogen peroxide + spermidine  (cytoplasm)
   Genes: A0A3F2Y5U3_DEKBR

5. aldehyde dehydrogenase (acetylaldehyde, NAD), EC 1.2.1.5
   acetaldehyde + H2O + NAD => acetate + 2 H+ + NADH  (mitochondrion)
   Genes: Dekkera_bruxellensis@Seq_1901 or A0A3F2Y088_DEKBR or Dekkera_bruxellensis@Seq_5334

6. aldehyde dehydrogenase (acetylaldehyde, NADP), EC 1.2.1.5
   acetaldehyde + H2O + NADP(+) => acetate + 2 H+ + NADPH  (mitochondrion)
   Genes: Dekkera_bruxellensis@Seq_1901 or A0A3F2Y088_DEKBR or Dekkera_bruxellensis@Seq_5334

7. aldehyde dehydrogenase (indole-3-acetaldehyde, NAD), EC 1.2.1.5
   H2O + indol-3-ylacetaldehyde + NAD => 2 H+ + indole-3-acetate + NADH  (mitochondrion)
   Genes: Dekkera_bruxellensis@Seq_1901 or A0A3F2Y088_DEKBR or Dekkera_bruxellensis@Seq_5334

8. aldehyde dehydrogenase (indole-3-acetaldehyde, NADP), EC 1.2.1.5
   H2O + indol-3-ylacetaldehyde + NADP(+) => 2 H+ + indole-3-acetate + NADPH  (mitochondrion)
   Genes: Dekkera_bruxellensis@Seq_1901 or A0A3F2Y088_DEKBR or Dekkera_bruxellensis@Seq_5334

9. Aminobutyraldehyde dehydrogenase, EC 1.2.1.5
   4-aminobutanal + H2O + NAD => gamma-aminobutyrate + 2 H+ + NADH  (mitochondrion)
   Genes: Dekkera_bruxellensis@Seq_1901 or A0A3F2Y088_DEKBR or Dekkera_bruxellensis@Seq_5334

10. cytosine deaminase, EC 3.5.4.1
   cytosine + H+ + H2O => ammonium + uracil  (cytoplasm)
   Genes: A0A3F2Y1H4_DEKBR

11. L-hydroxyproline reductase (NADP), EC 1.5.1.2
   1-pyrroline-3-hydroxy-5-carboxylic acid + 2 H+ + NADPH => L-proline + NADP(+)  (cytoplasm)
   Genes: A0A3F2Y273_DEKBR

12. aldehyde dehydrogenase (acetaldehyde, NADP), EC 1.2.1.4
   acetaldehyde + H2O + NADP(+) => acetate + 2 H+ + NADPH  (cytoplasm)
   Genes: Dekkera_bruxellensis@Seq_1901 or A0A3F2Y088_DEKBR or Dekkera_bruxellensis@Seq_5334

13. aldehyde dehydrogenase (indole-3-acetaldehyde, NADP), EC 1.2.1.4
   H2O + indol-3-ylacetaldehyde + NADP(+) => 2 H+ + indole-3-acetate + NADPH  (cytoplasm)
   Genes: Dekkera_bruxellensis@Seq_1901 or A0A3F2Y088_DEKBR or Dekkera_bruxellensis@Seq_5334

14. ornithine decarboxylase, EC 4.1.1.17
   H+ + ornithine => carbon dioxide + putrescine  (cytoplasm)
   Genes: A0A3F2Y2J4_DEKBR

15. pyrroline-5-carboxylate reductase, EC 1.5.1.2
   1-pyrroline-5-carboxylate + 2 H+ + NADPH => L-proline + NADP(+)  (cytoplasm)
   Genes: A0A3F2Y273_DEKBR

16. poylamine oxidase (No1)
   H2O + N(1)-acetylspermine + oxygen + 8.4482e-09 prot_A0A3F2Y5U3 => 3-aminopropanal + hydrogen peroxide + N(1)-acetylspermidine  (cytoplasm)
   Genes: A0A3F2Y5U3_DEKBR

17. polyamine oxidase (No1)
   H2O + N(1)-acetylspermidine + oxygen + 8.4482e-09 prot_A0A3F2Y5U3 => 3-aminopropanal + hydrogen peroxide + N-acetylputrescine  (cytoplasm)
   Genes: A0A3F2Y5U3_DEKBR

18. proline oxidase (NAD) (No1)
   FAD [mitochondrion] + L-proline [mitochondrion] + 8.2919e-06 prot_A0A3F2Y223 [cytoplasm] => 1-pyrroline-5-carboxylate [mitochondrion] + FADH2 [mitochondrion]
   Genes: A0A3F2Y223_DEKBR

19. 1-pyrroline-5-carboxylate dehydrogenase (No1)
   1-pyrroline-5-carboxylate [mitochondrion] + 2 H2O [mitochondrion] + NAD [mitochondrion] + 1.1111e-05 prot_A0A3F2Y913 [cytoplasm] => H+ [mitochondrion] + L-glutamate [mitochondrion] + NADH [mitochondrion]
   Genes: A0A3F2Y913_DEKBR

20. aspartate transaminase (No1)
   L-glutamate [mitochondrion] + oxaloacetate [mitochondrion] + 4.1459e-07 prot_A0A3F2XY64 [cytoplasm] => 2-oxoglutarate [mitochondrion] + L-aspartate [mitochondrion]
   Genes: A0A3F2XY64_DEKBR

21. L-erythro-4-hydroxyglutamate:2-oxoglutarate aminotransferase (No1)
   2-oxoglutarate [mitochondrion] + erythro-4-hydroxy-L-glutamic acid [mitochondrion] + 8.6266e-07 prot_A0A3F2XY64 [cytoplasm] => 4-hydroxy-2-oxoglutarate [mitochondrion] + L-glutamate [mitochondrion]
   Genes: A0A3F2XY64_DEKBR

22. 1-pyrroline-5-carboxylate dehydrogenase (reversible) (No1)
   H+ [mitochondrion] + L-glutamate [mitochondrion] + NADH [mitochondrion] + 1.1111e-05 prot_A0A3F2Y913 [cytoplasm] => 1-pyrroline-5-carboxylate [mitochondrion] + 2 H2O [mitochondrion] + NAD [mitochondrion]
   Genes: A0A3F2Y913_DEKBR

23. glutamate 5-kinase, EC 2.7.2.11
   ATP + L-glutamate => ADP + L-gamma-glutamyl phosphate  (cytoplasm)
   Genes: A0A3F2XWW6_DEKBR

24. glutamate-5-semialdehyde dehydrogenase, EC 1.2.1.41
   H+ + L-gamma-glutamyl phosphate + NADPH => L-glutamic 5-semialdehyde + NADP(+) + phosphate  (cytoplasm)
   Genes: A0A3F2Y027_DEKBR

25. aspartate transaminase (arm)
   2-oxoglutarate + L-aspartate => pmet_r_0216  (cytoplasm)
   Genes: A0A3F2Y338_DEKBR or A0A3F2XY64_DEKBR

26. aspartate transaminase (No1)
   pmet_r_0216 + 5.2411e-07 prot_A0A3F2Y338 => L-glutamate + oxaloacetate  (cytoplasm)
   Genes: A0A3F2Y338_DEKBR

27. aspartate transaminase (reversible) (arm)
   L-glutamate + oxaloacetate => pmet_r_0216_REV  (cytoplasm)
   Genes: A0A3F2Y338_DEKBR or A0A3F2XY64_DEKBR

28. aspartate transaminase (reversible) (No1)
   4.1459e-07 prot_A0A3F2Y338 + pmet_r_0216_REV => 2-oxoglutarate + L-aspartate  (cytoplasm)
   Genes: A0A3F2Y338_DEKBR

29. L-erythro-4-hydroxyglutamate:2-oxoglutarate aminotransferase (No1)
   2-oxoglutarate + erythro-4-hydroxy-L-glutamic acid + 8.6266e-07 prot_A0A3F2Y338 => 4-hydroxy-2-oxoglutarate + L-glutamate  (cytoplasm)
   Genes: A0A3F2Y338_DEKBR

30. ornithine transaminase (No1)
   2-oxoglutarate + ornithine + 0.0083417 prot_A0A3F2Y5V1 => L-glutamate + L-glutamic 5-semialdehyde  (cytoplasm)
   Genes: CAR2

31. aspartate transaminase (reversible) (No2)
   4.1459e-07 prot_A0A3F2XY64 + pmet_r_0216_REV => 2-oxoglutarate + L-aspartate  (cytoplasm)
   Genes: A0A3F2XY64_DEKBR

32. aspartate transaminase (No2)
   pmet_r_0216 + 5.2411e-07 prot_A0A3F2XY64 => L-glutamate + oxaloacetate  (cytoplasm)
   Genes: A0A3F2XY64_DEKBR

33. aspartate transaminase (No1)
   2-oxoglutarate [peroxisome] + L-aspartate [peroxisome] + 5.2411e-07 prot_A0A3F2Y338 [cytoplasm] => L-glutamate [peroxisome] + oxaloacetate [peroxisome]
   Genes: A0A3F2Y338_DEKBR

34. tyrosine transaminase (No1)
   3-(4-hydroxyphenyl)pyruvate [peroxisome] + L-glutamate [peroxisome] + 4.1459e-07 prot_A0A3F2Y338 [cytoplasm] => 2-oxoglutarate [peroxisome] + L-tyrosine [peroxisome]
   Genes: A0A3F2Y338_DEKBR

35. L-erythro-4-hydroxyglutamate:2-oxoglutarate aminotransferase (No1)
   2-oxoglutarate [peroxisome] + erythro-4-hydroxy-L-glutamic acid [peroxisome] + 8.6266e-07 prot_A0A3F2Y338 [cytoplasm] => 4-hydroxy-2-oxoglutarate [peroxisome] + L-glutamate [peroxisome]
   Genes: A0A3F2Y338_DEKBR

36. aspartate transaminase (reversible) (No1)
   L-glutamate [peroxisome] + oxaloacetate [peroxisome] + 4.1459e-07 prot_A0A3F2Y338 [cytoplasm] => 2-oxoglutarate [peroxisome] + L-aspartate [peroxisome]
   Genes: A0A3F2Y338_DEKBR

37. L-1-pyrroline-3-hydroxy-5-carboxylate dehydrogenase (No1)
   1-pyrroline-3-hydroxy-5-carboxylic acid [mitochondrion] + 2 H2O [mitochondrion] + NAD [mitochondrion] + 1.1111e-05 prot_A0A3F2Y913 [cytoplasm] => erythro-4-hydroxy-L-glutamic acid [mitochondrion] + H+ [mitochondrion] + NADH [mitochondrion]
   Genes: A0A3F2Y913_DEKBR

38. L-1-pyrroline-3-hydroxy-5-carboxylate dehydrogenase (reversible) (No1)
   erythro-4-hydroxy-L-glutamic acid [mitochondrion] + H+ [mitochondrion] + NADH [mitochondrion] + 1.1111e-05 prot_A0A3F2Y913 [cytoplasm] => 1-pyrroline-3-hydroxy-5-carboxylic acid [mitochondrion] + 2 H2O [mitochondrion] + NAD [mitochondrion]
   Genes: A0A3F2Y913_DEKBR

39. L-4-hydroxyglutamate semialdehyde dehydrogenase (reversible) (No1)
   erythro-4-hydroxy-L-glutamic acid [mitochondrion] + 2 H+ [mitochondrion] + NADH [mitochondrion] + 1.1111e-05 prot_A0A3F2Y913 [cytoplasm] => H2O [mitochondrion] + L-4-hydroxyglutamic semialdehyde [mitochondrion] + NAD [mitochondrion]
   Genes: A0A3F2Y913_DEKBR

40. L-4-hydroxyglutamate semialdehyde dehydrogenase (No1)
   H2O [mitochondrion] + L-4-hydroxyglutamic semialdehyde [mitochondrion] + NAD [mitochondrion] + 1.1111e-05 prot_A0A3F2Y913 [cytoplasm] => erythro-4-hydroxy-L-glutamic acid [mitochondrion] + 2 H+ [mitochondrion] + NADH [mitochondrion]
   Genes: A0A3F2Y913_DEKBR

Genes: A0A3F2Y6L0_DEKBR, Dekkera_bruxellensis@Seq_1901, A0A3F2Y088_DEKBR, Dekkera_bruxellensis@Seq_5334, A0A3F2Y1H4_DEKBR, A0A3F2XWW6_DEKBR, A0A3F2Y027_DEKBR, A0A3F2Y273_DEKBR, A0A3F2Y2J4_DEKBR, A0A3F2Y5Z0_DEKBR, A0A3F2Y4J4_DEKBR, A0A3F2Y913_DEKBR, A0A3F2Y338_DEKBR, A0A3F2XY64_DEKBR, CAR2, A0A3F2Y5U3_DEKBR, A0A3F2Y223_DEKBR